LPS lipid A biosynthesis in Acinetobacter lanii

Class: Bacterial outer membrane biogenesis. Proteins placed by automatic annotation (unreviewed entries).

Member: UDP-N-acetylglucosamine diphosphorylase (EC 2.7.7.23); glucosamine-1-phosphate N-acetyltransferase (EC 2.3.1.157). Genes: glmU (G8D99_00415, A0A6G8S0S9)
  N-acetyl-alpha-D-glucosamine 1-phosphate + UTP + H(+) = UDP-N-acetyl-alpha-D-glucosamine + diphosphate [RHEA:13509]
  alpha-D-glucosamine 1-phosphate + acetyl-CoA = N-acetyl-alpha-D-glucosamine 1-phosphate + CoA + H(+) [RHEA:13725]
Member: UDP-3-O-(3-hydroxymyristoyl)glucosamine N-acyltransferase (EC 2.3.1.191). Genes: lpxD (G8D99_07095, A0A6G8S3S8)
  a UDP-3-O-[(3R)-3-hydroxyacyl]-alpha-D-glucosamine + a (3R)-hydroxyacyl-[ACP] = a UDP-2-N,3-O-bis[(3R)-3-hydroxyacyl]-alpha-D-glucosamine + holo-[ACP] + H(+) [RHEA:53836]
Member: lipid-A-disaccharide synthase (EC 2.4.1.182). Genes: lpxB (G8D99_09105, A0A6G8S4R3)
  a lipid X + a UDP-2-N,3-O-bis[(3R)-3-hydroxyacyl]-alpha-D-glucosamine = a lipid A disaccharide + UDP + H(+) [RHEA:67828]
